Folate biosynthesis in Anaerococcus nagyae
Subsystem of 1755241.3 (emmamglass/ProbioticsAndWomensHealth), a genome-scale metabolic model of Anaerococcus nagyae. It holds 13 reactions and 10 genes.
The model file names no subsystems; reactions are grouped by the subsystem or pathway that their identifiers have in BiGG, VMH, KEGG or MetaCyc, so a group may be only a fragment of its pathway.
The model names genes by KEGG entries, such as phar:NCTC13077_01643. These are probably homologs, not this organism's own genes.

- GTP + H2O -> Formamidopyrimidine nucleoside triphosphate + H+ in the cytosol. Gtp 8,9-Hydrolase (EC 3.5.4.16), encoded by phar:NCTC13077_01643 or fmo:C4N19_01830.
- H2O + Formamidopyrimidine nucleoside triphosphate <-> Formate + 2,5-Diaminopyrimidine nucleoside triphosphate + H+ in the cytosol. Formamidopyrimidine Nucleoside Triphosphate Amidohydrolase (EC 3.5.4.16), encoded by phar:NCTC13077_01643 or fmo:C4N19_01830.
- 2,5-Diaminopyrimidine nucleoside triphosphate <-> 2,5-Diamino-6-(5'-triphosphoryl-3',4'-trihydroxy-2'-oxopentyl)- amino-4-oxopyrimidine in the cytosol. 2,5-Diaminopyrimidine Nucleoside Triphosphate Mutase (EC 3.5.4.16), encoded by phar:NCTC13077_01643 or fmo:C4N19_01830.
- 2,5-Diamino-6-(5'-triphosphoryl-3',4'-trihydroxy-2'-oxopentyl)- amino-4-oxopyrimidine -> 7,8-Dihydroneopterin 3'-triphosphate + H2O in the cytosol. 2-Amino-4-Hydroxy-6-(Erythro-1,2,3-Trihydroxypropyl) Dihydropteridine Triphosphate Hydrolase (EC 3.5.4.16), encoded by phar:NCTC13077_01643 or fmo:C4N19_01830.
- 7,8-Dihydroneopterin 3'-triphosphate <-> Triphosphate + 6-Pyruvoyltetrahydropterin in the cytosol. 2-Amino-4-Hydroxy-6-(Erythro-1,2,3-Trihydroxypropyl) Dihydropteridine Triphosphate Lyase (EC 4.2.3.12), encoded by vat:B7L28_06000.
- H2O + 7,8-Dihydroneopterin 3'-triphosphate <-> 2-amino-4-oxo-3,4,5,6,7,8-hexahydropteridine-6-carboxylate + H+ + Acetaldehyde + Triphosphate in the cytosol. 7,8-Dihydroneopterin 3'-Triphosphate Acetaldehyde-Lyase (6-Carboxy-5,6,7,8-Tetrahydropterin And Triphosphate-Forming) (EC 4.1.2.50), encoded by vat:B7L28_06000.
- H2O + GTP -> 8-amino-2,12,12-trihydroxy-4,4a,5a,6,9,10,11,11a,12,12a-decahydro-[1,3,2]dioxaphosphinino[4',5':5,6]pyrano[3,2-g]pteridine 2-oxide + PPi + H+ in the cytosol. Molybdenum Cofactor Biosynthesis Protein 1 (EC 4.1.99.18), encoded by mzh:Mzhil_1675 or fva:FV113G1_14010 or bhd:BHYOB78_00385.
- 2-amino-4-oxo-4,7-dihydro-3H-pyrrolo[2,3-d]pyrimidine-5-carboxylate + ATP + NH3 -> 7-Cyano-7-deazaguanine + H2O + ADP + Phosphate + H+ in the cytosol. 7-carboxy-7-carbaguanine:ammonia ligase (ADP-forming) (EC 6.3.4.20), encoded by adc:FOC79_07100.
- Dihydroneopterin <-> Glycolaldehyde + 6-hydroxymethyl dihydropterin in the cytosol. Dihydroneopterin Aldolase (EC 4.1.2.25), encoded by csep:CP523_13555.
- 6-hydroxymethyl dihydropterin + ABEE <-> H2O + Dihydropteroate in the cytosol. 2-Amino-4-hydroxy-6-hydroxymethyl-7,8-dihydropteridine:4- (EC 2.5.1.15), encoded by pmic:NW74_05965.
- ATP + L-Glutamate + Dihydropteroate -> Dihydrofolate + ADP + Phosphate + H+ in the cytosol. 7,8-dihydrofolate synthetase (EC 6.3.2.12, 6.3.2.17), encoded by apr:Apre_1051.
- ATP + 6-hydroxymethyl dihydropterin <-> AMP + 2 H+ + 2-Amino-4-hydroxy-6-hydroxymethyl-7-8-dihydropteridinediphosphate in the cytosol. 2-amino-4-hydroxy-6-hydroxymethyldihydropteridine diphosphokinase (EC 2.7.6.3), encoded by csep:CP523_13555.
- ABEE + 2-Amino-4-hydroxy-6-hydroxymethyl-7-8-dihydropteridinediphosphate -> Dihydropteroate + PPi in the cytosol. (2-amino-4-hydroxy-7,8-dihydropteridin-6-yl)methyl-diphosphate:4-aminobenzoate 2-amino-4-hydroxydihydropteridine-6-methenyltransferase (EC 2.5.1.15), encoded by pmic:NW74_05965.